AGORA2 Eubacterium ramulus ERR1022349: Vitamin B6 metabolism
Organism: Eubacterium ramulus ERR1022349
7 reactions and 6 genes.

1. Erythrose 4-phosphate dehydrogenase (E4PD), EC 1.2.1.72
   D-Erythrose 4-phosphate + H2O + NAD+ ⇌ 4-Phospho-D-erythronate + 2 H+ + NADH  (cytosol)
   Genes: ERR1022349.contigs.RAST.CDS.1918

2. Pyridoxine biosynthesis glutamine amidotransferase (PLPS), EC 2.4.2.-
   Glyceraldehyde 3-phosphate + L-glutamine + D-ribulose 5-phosphate(2-) → L-glutamate + 3 H2O + H+ + phosphate + Pyridoxal 5-phosphate  (cytosol)
   Genes: ERR1022349.contigs.RAST.CDS.215 or ERR1022349.contigs.RAST.CDS.214

3. O-Phospho-4-hydroxy-L-threonine:2-oxoglutarate aminotransferase (OHPBAT), EC 2.6.1.52
   L-glutamate + 2-Oxo-3-hydroxy-4-phosphobutanoate ⇌ 2-Oxoglutarate + O-Phospho-4-hydroxy-L-threonine  (cytosol)
   Genes: ERR1022349.contigs.RAST.CDS.72

4. 4-Hydroxy-L-threonine synthase (4HTHRS), EC 4.2.3.1
   H2O + O-Phospho-4-hydroxy-L-threonine → 4-Hydroxy-L-threonine + phosphate  (cytosol)
   Genes: ERR1022349.contigs.RAST.CDS.2538

5. Pyridoxamine Kinase (PYDAMK), EC 2.7.1.35
   ATP + Pyridoxamine → ADP + H+ + Pyridoxamine 5-phosphate  (cytosol)
   Genes: ERR1022349.contigs.RAST.CDS.177

6. Pyridoxal Kinase (PYDXK), EC 2.7.1.35
   ATP + Pyridoxal → ADP + H+ + Pyridoxal 5-phosphate  (cytosol)
   Genes: ERR1022349.contigs.RAST.CDS.177

7. Pyridoxine Kinase (PYDXNK), EC 2.7.1.35
   ATP + Pyridoxine → ADP + H+ + Pyridoxine 5-phosphate  (cytosol)
   Genes: ERR1022349.contigs.RAST.CDS.177

Genes: ERR1022349.contigs.RAST.CDS.2538, ERR1022349.contigs.RAST.CDS.1918, ERR1022349.contigs.RAST.CDS.72, ERR1022349.contigs.RAST.CDS.215, ERR1022349.contigs.RAST.CDS.214, ERR1022349.contigs.RAST.CDS.177